Pyridoxine 5'-phosphate biosynthesis in Nocardiopsis mwathae

Class: Cofactor biosynthesis. Proteins placed by automatic annotation (unreviewed entries).

Sub-pathway: pyridoxine 5'-phosphate from D-erythrose 4-phosphate
Step 3 of 5: phosphoserine transaminase (EC 2.6.1.52). Genes: serC (HNR23_003838, A0A7X0D6W1)
  O-phospho-L-serine + 2-oxoglutarate = 3-phosphooxypyruvate + L-glutamate [RHEA:14329]
  4-(phosphooxy)-L-threonine + 2-oxoglutarate = (R)-3-hydroxy-2-oxo-4-phosphooxybutanoate + L-glutamate [RHEA:16573]
